MapMan bin: Protein modification > phosphorylation > CAMK protein kinase superfamily > SNF1-related SnRK1 kinase complex > regulatory subunit beta
Species: Solanum lycopersicum
Database: MapMan bin assignment (PLAZA 5.0)
Identifier: 18.4.5.1.2
Parent bin: Protein modification > phosphorylation > CAMK protein kinase superfamily > SNF1-related SnRK1 kinase complex

Genes assigned to this bin (6):
GAL83, LOC101055581, LOC101055582, LOC101255080, Sip1, Solyc06g010260.3
